MapMan bin: Protein translocation
Species: Digitaria exilis
Database: MapMan bin assignment (PLAZA 5.0)
Identifier: 23
Child terms with annotated genes: Protein translocation > chloroplast (83); Protein translocation > mitochondrion (75); Protein translocation > endoplasmic reticulum (54); Protein translocation > peroxisome (36); Protein translocation > nucleus (138); Protein translocation > plasmodesmata intercellular trafficking (6)

Protein translocation > chloroplast (83):
Dexi1A01G0006540, Dexi1A01G0029860, Dexi1B01G0006190, Dexi1B01G0028730, Dexi2A01G0000030, Dexi2A01G0009940, Dexi2A01G0012490, Dexi2A01G0019220, Dexi2A01G0023030, Dexi2A01G0028320, Dexi2A01G0030620, Dexi2A01G0031010, Dexi2B01G0000030, Dexi2B01G0000070, Dexi2B01G0009320, Dexi2B01G0021690, Dexi2B01G0027130, Dexi2B01G0029480, Dexi2B01G0029880, Dexi3A01G0003300, Dexi3A01G0003310, Dexi3A01G0005390, Dexi3A01G0008900, Dexi3A01G0011650, Dexi3B01G0003320,
Dexi3B01G0003340, Dexi3B01G0003360, Dexi3B01G0005370, Dexi3B01G0009030, Dexi3B01G0011740, Dexi4A01G0007900, Dexi4A01G0018500, Dexi4A01G0019180, Dexi4B01G0008240, Dexi4B01G0018120, Dexi4B01G0018660, Dexi5A01G0004360, Dexi5A01G0006400, Dexi5A01G0006410, Dexi5A01G0014740, Dexi5A01G0016360, Dexi5A01G0039350, Dexi5B01G0004450, Dexi5B01G0006920, Dexi5B01G0014910, Dexi5B01G0016660, Dexi5B01G0039020, Dexi6A01G0009320, Dexi6A01G0009330, Dexi6A01G0019870,
Dexi6B01G0008060, Dexi6B01G0018920, Dexi7A01G0004930, Dexi7A01G0007100, Dexi7A01G0009200, Dexi7B01G0003480, Dexi7B01G0005800, Dexi7B01G0008040, Dexi7B01G0010110, Dexi8A01G0008250, Dexi8B01G0005230, Dexi8B01G0007150, Dexi9A01G0000910, Dexi9A01G0001370, Dexi9A01G0002130, Dexi9A01G0011760, Dexi9A01G0015850, Dexi9A01G0019620, Dexi9A01G0040020, Dexi9A01G0041650, Dexi9B01G0000840, Dexi9B01G0001280, Dexi9B01G0001850, Dexi9B01G0011410, Dexi9B01G0012560,
Dexi9B01G0019200, Dexi9B01G0028470, Dexi9B01G0039110, Dexi9B01G0040820, DexiUA01G0001470, DexiUA01G0014130, DexiUA01G0024890, DexiUA01G0026640

Protein translocation > mitochondrion (75):
Dexi2B01G0021380, Dexi9A01G0049150, Dexi5A01G0005120, Dexi9B01G0040220, Dexi3A01G0021280, Dexi2A01G0032650, Dexi2B01G0007700, Dexi9B01G0029990, Dexi9A01G0020260, Dexi9B01G0048620, Dexi5B01G0006150, Dexi4B01G0005790, Dexi8B01G0001640, Dexi4A01G0005120, Dexi6B01G0018610, Dexi3A01G0033230, Dexi9A01G0049250, Dexi5A01G0012910, Dexi8A01G0001760, Dexi9B01G0031290, Dexi9A01G0041110, Dexi9A01G0002820, Dexi2B01G0012830, Dexi9B01G0025620, Dexi6A01G0021690,
Dexi8B01G0006800, Dexi3B01G0000310, Dexi9A01G0006680, Dexi5B01G0027960, Dexi3A01G0019160, DexiUA01G0006190, Dexi9B01G0004150, Dexi8B01G0000320, Dexi2A01G0022770, Dexi5B01G0013160, Dexi2B01G0031440, Dexi2A01G0013750, Dexi2A01G0032660, Dexi3B01G0019610, Dexi5A01G0009780, Dexi9B01G0011600, Dexi9B01G0002540, Dexi9B01G0035970, Dexi1B01G0024280, Dexi9A01G0004420, Dexi9B01G0006680, Dexi5B01G0010100, Dexi3B01G0008790, Dexi9A01G0037150, Dexi9B01G0019970,
Dexi1A01G0025410, Dexi1B01G0022400, Dexi9B01G0011680, Dexi2A01G0008490, Dexi6B01G0020740, Dexi9A01G0031120, Dexi9A01G0016640, Dexi9A01G0032520, Dexi5B01G0037000, Dexi3B01G0034640, Dexi3B01G0021850, Dexi9B01G0019790, DexiUA01G0020440, Dexi5A01G0039550, Dexi3A01G0008620, DexiUA01G0019100, Dexi8A01G0007870, Dexi6B01G0010570, Dexi5B01G0039220, Dexi1A01G0023370, Dexi5A01G0025980, Dexi2B01G0031450, Dexi8A01G0000280, Dexi9A01G0020430, Dexi5A01G0037070

Protein translocation > endoplasmic reticulum (54):
- Dexi1A01G0006310
- Dexi1A01G0013400
- Dexi1B01G0006030
- Dexi1B01G0015980
- Dexi2A01G0003500
- Dexi2A01G0023660
- Dexi2A01G0025300
- Dexi2B01G0003340
- Dexi2B01G0022340
- Dexi2B01G0023760
- Dexi3A01G0010860
- Dexi3A01G0012700
- Dexi3A01G0019400
- Dexi3B01G0000170
- Dexi3B01G0010980
- Dexi3B01G0012900
- Dexi4A01G0006990
- Dexi4A01G0010560
- Dexi4A01G0019460
- Dexi4B01G0007320
- Dexi4B01G0010860
- Dexi5A01G0005390
- Dexi5A01G0010820
- Dexi5A01G0028580
- Dexi5A01G0034890
- Dexi5B01G0005800
- Dexi5B01G0011110
- Dexi5B01G0028800
- Dexi5B01G0034940
- Dexi6A01G0001040
- Dexi6A01G0007650
- Dexi6A01G0012620
- Dexi6A01G0014030
- Dexi6B01G0000790
- Dexi6B01G0006380
- Dexi6B01G0010820
- Dexi6B01G0012330
- Dexi7A01G0002480
- Dexi7A01G0018560
- Dexi7A01G0019290
- Dexi7B01G0003500
- Dexi7B01G0019310
- Dexi7B01G0020100
- Dexi8A01G0000160
- Dexi8B01G0000020
- Dexi8B01G0000170
- Dexi9A01G0007610
- Dexi9A01G0033040
- Dexi9A01G0043180
- Dexi9A01G0049730
- Dexi9B01G0007270
- Dexi9B01G0031830
- Dexi9B01G0042420
- Dexi9B01G0049260

Protein translocation > peroxisome (36):
- Dexi3B01G0028750
- DexiUA01G0006310
- Dexi6B01G0020040
- Dexi1B01G0021350
- Dexi9B01G0005870
- Dexi9A01G0021100
- Dexi9A01G0006150
- Dexi1A01G0022430
- Dexi7B01G0020470
- Dexi7B01G0019740
- Dexi6A01G0021070
- Dexi2A01G0032950
- Dexi4A01G0022710
- Dexi2B01G0031720
- Dexi7A01G0018930
- Dexi1A01G0002000
- Dexi7A01G0019680
- Dexi3B01G0014390
- Dexi1A01G0010640
- Dexi1A01G0014620
- Dexi5A01G0009950
- Dexi4B01G0022190
- Dexi7B01G0023390
- Dexi2B01G0013800
- Dexi1B01G0013760
- Dexi2A01G0003180
- Dexi7A01G0022690
- Dexi6A01G0017370
- Dexi9B01G0020640
- Dexi2B01G0002950
- Dexi1B01G0002050
- Dexi6B01G0015980
- Dexi3A01G0014190
- Dexi3A01G0027810
- Dexi5B01G0010250
- DexiUA01G0005690

Protein translocation > nucleus (138):
Dexi5B01G0002890, Dexi1A01G0023430, Dexi4A01G0019240, Dexi2A01G0010420, Dexi1A01G0027300, Dexi9A01G0026300, Dexi9B01G0020190, Dexi8B01G0014760, Dexi1A01G0003810, Dexi3A01G0033050, Dexi4B01G0016340, Dexi5B01G0033140, Dexi9A01G0011280, Dexi1B01G0013170, Dexi3B01G0010330, Dexi5B01G0002550, Dexi2B01G0031850, Dexi9A01G0045710, DexiUA01G0026260, Dexi5B01G0020680, Dexi2B01G0029950, Dexi8B01G0010610, DexiUA01G0027230, Dexi2B01G0018150, Dexi3A01G0012050,
Dexi8A01G0011660, Dexi1B01G0022450, Dexi9A01G0012210, Dexi6A01G0005760, Dexi9B01G0016180, Dexi7A01G0024100, Dexi2A01G0012040, Dexi5B01G0021850, Dexi3B01G0027590, Dexi7A01G0002940, Dexi9A01G0042430, Dexi3A01G0001750, Dexi5B01G0026930, Dexi8B01G0001700, Dexi3A01G0015840, Dexi9B01G0010830, Dexi2B01G0036090, Dexi9B01G0025200, Dexi1B01G0003770, Dexi9B01G0025180, Dexi2A01G0022620, Dexi1A01G0029580, Dexi2A01G0037430, Dexi7B01G0017460, Dexi9A01G0042530,
Dexi1B01G0009210, Dexi5A01G0015350, Dexi9B01G0034490, Dexi5A01G0020570, Dexi4B01G0018730, Dexi5A01G0002490, Dexi6A01G0019280, Dexi2A01G0033040, Dexi6B01G0005360, Dexi1B01G0004010, Dexi3B01G0012180, DexiUA01G0018580, Dexi1A01G0009630, Dexi4A01G0022810, Dexi5A01G0036820, Dexi6B01G0008400, Dexi1B01G0025900, Dexi1A01G0013950, Dexi2A01G0033050, Dexi5B01G0015460, Dexi9B01G0000340, Dexi9A01G0035810, Dexi5B01G0020140, Dexi8B01G0001690, Dexi4A01G0008990,
Dexi5A01G0020010, Dexi4A01G0013640, Dexi9A01G0020580, Dexi4B01G0018710, Dexi5A01G0026710, Dexi3A01G0029490, Dexi8A01G0001820, Dexi9A01G0009530, Dexi9A01G0040610, Dexi9A01G0038660, Dexi2B01G0009390, Dexi2B01G0011330, Dexi9B01G0041550, Dexi9A01G0020620, Dexi1B01G0021200, Dexi5B01G0036690, Dexi5A01G0011130, Dexi5A01G0002840, Dexi9B01G0039730, Dexi5B01G0029630, Dexi5B01G0005570, Dexi3A01G0001770, Dexi6A01G0009600, Dexi3B01G0030590, Dexi3B01G0001780,
Dexi7B01G0024650, Dexi9A01G0000320, Dexi9B01G0005710, Dexi3A01G0010150, Dexi3B01G0019120, Dexi8A01G0016460, Dexi9B01G0009180, Dexi2B01G0003690, Dexi5A01G0021780, Dexi8B01G0016170, Dexi9A01G0027340, Dexi2B01G0021160, Dexi8A01G0017950, Dexi2A01G0031070, Dexi4B01G0022290, Dexi9B01G0020140, Dexi9B01G0041640, Dexi7B01G0003800, Dexi7A01G0016700, Dexi5B01G0011420, Dexi3B01G0034450, Dexi4A01G0016570, Dexi2B01G0031840, Dexi2A01G0010050, Dexi5A01G0032990,
Dexi2B01G0009760, Dexi2B01G0036000, Dexi3A01G0026800, Dexi2A01G0019360, Dexi1B01G0028170, Dexi2B01G0036450, Dexi3B01G0016150, DexiUA01G0006340, Dexi9A01G0005990, Dexi2B01G0021170, Dexi5A01G0029440, Dexi3A01G0024130, Dexi9B01G0044970

Protein translocation > plasmodesmata intercellular trafficking (6):
Dexi2A01G0020700, Dexi2B01G0019370, Dexi4A01G0011520, Dexi4B01G0011720, Dexi9A01G0039310, Dexi9B01G0038290
